L-serine biosynthesis in Leadbettera azotonutricia ZAS-9

Class: Amino-acid biosynthesis. Proteins placed by automatic annotation (unreviewed entries).

Sub-pathway: L-serine from 3-phospho-D-glycerate
Step 1 of 3: phosphoglycerate dehydrogenase (EC 1.1.1.95); 2-oxoglutarate reductase (EC 1.1.1.399). Genes: TREAZ_2881 (F5YCD1)
  (2R)-3-phosphoglycerate + NAD(+) = 3-phosphooxypyruvate + NADH + H(+) [RHEA:12641]
  (R)-2-hydroxyglutarate + NAD(+) = 2-oxoglutarate + NADH + H(+) [RHEA:49612]
Step 2 of 3: phosphoserine transaminase (EC 2.6.1.52). Genes: serC (TREAZ_2880, F5YCD2)
  O-phospho-L-serine + 2-oxoglutarate = 3-phosphooxypyruvate + L-glutamate [RHEA:14329]
  4-(phosphooxy)-L-threonine + 2-oxoglutarate = (R)-3-hydroxy-2-oxo-4-phosphooxybutanoate + L-glutamate [RHEA:16573]
